Beta-alanine biosynthesis in Pan paniscus

Class: Amino-acid biosynthesis. Proteins placed by automatic annotation (unreviewed entries).

Member: dihydropyrimidine dehydrogenase (NADP(+)) (EC 1.3.1.2). Genes: ENSPPAG00000041846.1 (A0A2R9C8S4)
  5,6-dihydrouracil + NADP(+) = uracil + NADPH + H(+) [RHEA:18093]
  5,6-dihydrothymine + NADP(+) = thymine + NADPH + H(+) [RHEA:58284]
Member: dihydropyrimidine dehydrogenase (NADP(+)) (EC 1.3.1.2). Genes: ENSPPAG00000041846.1 (A0A2R9C8R4)
  5,6-dihydrothymine + NADP(+) = thymine + NADPH + H(+) [RHEA:58284]
  5,6-dihydrouracil + NADP(+) = uracil + NADPH + H(+) [RHEA:18093]
Other members. Genes: ENSPPAG00000041846.1 (A0A2R9C953)
